# Cell wall organisation > cutin and suberin > alkyl-hydrocinnamate biosynthesis

Organism: Solanum lycopersicum
Source: MapMan bin assignment (PLAZA 5.0)

Cell wall organisation > cutin and suberin > alkyl-hydrocinnamate biosynthesis > feruroyl-coenzyme A transferase (1):
LOC101257641

Identifier: 21.9.2
Parent bin: Cell wall organisation > cutin and suberin
Child terms with annotated genes: Cell wall organisation > cutin and suberin > alkyl-hydrocinnamate biosynthesis > feruroyl-coenzyme A transferase (1)
